EMBL GEMs Lentibacillus amyloliquefaciens LAM0015: Pentose phosphate pathway
Organism: Lentibacillus amyloliquefaciens LAM0015
9 reactions and 12 genes.
The model file names no subsystems; reactions are grouped by the subsystem or pathway that their identifiers have in BiGG, VMH, KEGG or MetaCyc, so a group may be only a fragment of its pathway.

1. Glucose 6 phosphate isomerase, EC 5.3.1.9
   D-Glucose 6-phosphate ⇌ Beta D glucose 6 phosphate  (cytosol)
   Genes: WP_068440340.1

2. Phosphogluconate dehydrogenase, EC 1.1.1.44
   6-Phospho-D-gluconate + NADP+ → CO2 + NADPH + D-Ribulose 5-phosphate  (cytosol)
   Genes: WP_068447217.1

3. Ribulose 5-phosphate 3-epimerase, EC 5.1.3.1
   D-Ribulose 5-phosphate ⇌ D-Xylulose 5-phosphate  (cytosol)
   Genes: WP_068440935.1 or WP_068445393.1

4. Transketolase, EC 2.2.1.1
   Alpha-D-Ribose 5-phosphate + D-Xylulose 5-phosphate ⇌ Glyceraldehyde 3-phosphate + Sedoheptulose 7-phosphate  (cytosol)
   Genes: WP_068442189.1 or WP_068447013.1

5. Transaldolase, EC 2.2.1.2
   Glyceraldehyde 3-phosphate + Sedoheptulose 7-phosphate ⇌ D-Erythrose 4-phosphate + D-Fructose 6-phosphate  (cytosol)
   Genes: WP_068446822.1

6. Transketolase, EC 2.2.1.1
   D-Erythrose 4-phosphate + D-Xylulose 5-phosphate ⇌ D-Fructose 6-phosphate + Glyceraldehyde 3-phosphate  (cytosol)
   Genes: WP_068442189.1 or WP_068447013.1

7. Phosphofructokinase (s7p), EC 2.7.1.11
   ATP + Sedoheptulose 7-phosphate → ADP + H+ + Sedoheptulose 1,7-bisphosphate  (cytosol)
   Genes: WP_068447354.1

8. Sedoheptulose-bisphosphatase, EC 3.1.3.37
   H2O + Sedoheptulose 1,7-bisphosphate → Phosphate + Sedoheptulose 7-phosphate  (cytosol)
   Genes: WP_068446824.1

9. Ribose-5-phosphate isomerase, EC 5.3.1.6
   Alpha-D-Ribose 5-phosphate ⇌ D-Ribulose 5-phosphate  (cytosol)
   Genes: WP_068447239.1 or WP_068447632.1 or WP_068448400.1

Genes: WP_068440340.1, WP_068447217.1, WP_068447354.1, WP_068440935.1, WP_068445393.1, WP_068447239.1, WP_068447632.1, WP_068448400.1, WP_068446824.1, WP_068446822.1, WP_068442189.1, WP_068447013.1